L-arabinose degradation via L-ribulose in Gracilibacillus halophilus YIM-C55.5

Class: Carbohydrate degradation. Proteins placed by automatic annotation (unreviewed entries).

Sub-pathway: D-xylulose 5-phosphate from L-arabinose (bacterial route)
Step 1 of 3: L-arabinose isomerase (EC 5.3.1.4). Genes: araA (J416_11282, N4WAQ2)
  beta-L-arabinopyranose = L-ribulose [RHEA:14821]
